One subsystem of EMBL GEMs Desulfococcus multivorans DSM 2059, a genome-scale metabolic model of Desulfococcus multivorans DSM 2059: 9 reactions and 6 genes.
The model file names no subsystems; reactions are grouped by the subsystem or pathway that their identifiers have in BiGG, VMH, KEGG or MetaCyc, so a group may be only a fragment of its pathway.

reaction | equation | compartment | EC | gene rule | PMID
Adenosylhomocysteinase | S-Adenosyl-L-homocysteine + H2O <-> Adenosine + L-Homocysteine | cytosol | 3.3.1.1 | WP_020878219.1 | -
Methionine synthase | 5-Methyltetrahydrofolate + L-Homocysteine -> H+ + L-Methionine + 5,6,7,8-Tetrahydrofolate | cytosol | 2.1.1.13 | WP_020878039.1 | -
Methionine adenosyltransferase | ATP + H2O + L-Methionine -> S-Adenosyl-L-methionine + Phosphate + Diphosphate | cytosol | 2.5.1.6 | WP_020875843.1 or WP_020878220.1 | -
Cytosine 5 methyltransferase | S-Adenosyl-L-methionine + Cytosine <-> S-Adenosyl-L-homocysteine + H+ + 5-Methylcytosine | cytosol | 2.1.1.37 | - | -
Methionine g lyase | H2O + L-Methionine -> 2-Oxobutanoate + Ammonium + Methanethiol | cytosol | 4.4.1.11 | WP_020878342.1 | -
Methionine oxidation (spontaneous) | Hydrogen peroxide + L-Methionine -> H2O + L-Methionine Sulfoxide | cytosol | - | none (spontaneous) | -
L-methionine-S-oxide reductase | L-Methionine Sulfoxide + Reduced thioredoxin -> H2O + L-Methionine + Oxidized thioredoxin | cytosol | 1.8.4.14 | WP_020875892.1 | -
Methionine oxidation 2 (spontaneous) | Hydrogen peroxide + L-Methionine -> H2O + L-methionine-R-sulfoxide | cytosol | - | none (spontaneous) | -
L-methionine-R-sulfoxide reductase | L-methionine-R-sulfoxide + Reduced thioredoxin -> H2O + L-Methionine + Oxidized thioredoxin | cytosol | 1.8.4.14 | WP_020875892.1 | -

Genes: WP_020878219.1, WP_020875843.1, WP_020878220.1, WP_020878342.1, WP_020878039.1, WP_020875892.1

Subsystem: Methionine Metabolism